Organism: Enemella evansiae. Proteins placed by automatic annotation (unreviewed entries).

Sub-pathway: UDP-N-acetyl-alpha-D-glucosamine from N-acetyl-alpha-D-glucosamine 1-phosphate
Step 1 of 1: UDP-N-acetylglucosamine diphosphorylase (EC 2.7.7.23); glucosamine-1-phosphate N-acetyltransferase (EC 2.3.1.157). Genes: glmU (CGZ94_11245, A0A255GCW3)
  N-acetyl-alpha-D-glucosamine 1-phosphate + UTP + H(+) = UDP-N-acetyl-alpha-D-glucosamine + diphosphate [RHEA:13509]
  alpha-D-glucosamine 1-phosphate + acetyl-CoA = N-acetyl-alpha-D-glucosamine 1-phosphate + CoA + H(+) [RHEA:13725]

Pathway: UDP-N-acetyl-alpha-D-glucosamine biosynthesis (nucleotide-sugar biosynthesis) in Enemella evansiae.
